Organism: Desulfobulbus oligotrophicus. Proteins placed by automatic annotation (unreviewed entries).

Sub-pathway: CMP-3-deoxy-D-manno-octulosonate from 3-deoxy-D-manno-octulosonate and CTP
Step 1 of 1: 3-deoxy-manno-octulosonate cytidylyltransferase (EC 2.7.7.38). Genes: kdsB (HP555_13530, A0A7T5VFJ4)
  3-deoxy-alpha-D-manno-oct-2-ulosonate + CTP = CMP-3-deoxy-beta-D-manno-octulosonate + diphosphate [RHEA:23448]

Pathway: CMP-3-deoxy-D-manno-octulosonate biosynthesis (nucleotide-sugar biosynthesis) in Desulfobulbus oligotrophicus.
